Organism: Acetivibrio clariflavus DSM 19732. Proteins placed by automatic annotation (unreviewed entries).

Sub-pathway: S-adenosylmethioninamine from S-adenosyl-L-methionine
Step 1 of 1: adenosylmethionine decarboxylase (EC 4.1.1.50). Genes: speH (Clocl_1844, G8LU65), speD (Clocl_1066, G8LXN0)
  S-adenosyl-L-methionine + H(+) = S-adenosyl 3-(methylsulfanyl)propylamine + CO2 [RHEA:15981]

Pathway: S-adenosylmethioninamine biosynthesis (amine and polyamine biosynthesis) in Acetivibrio clariflavus DSM 19732.
